Organism: Salvia bowleyana
Source: MapMan bin assignment (PLAZA 5.0)

Genes assigned to this bin (2):
- SalBow7G2557
- SalBow6G3139

MapMan bin: Enzyme classification > EC_3 hydrolases > EC_3.5 hydrolase acting on carbon-nitrogen bond, other than peptide bond
Identifier: 50.3.5
Parent bin: Enzyme classification > EC_3 hydrolases
